Organism: Setaria viridis
Source: PlantRegMap (part 2 of 2)
Method: promoter motif matches that lie in conserved elements or pass the FunTFBS conservation filter

Targets with a motif in a conserved element, continued:
Sevir.4G229000, Sevir.5G094800, Sevir.5G368100, Sevir.3G021500, Sevir.9G006800, Sevir.7G233000, Sevir.7G336300, Sevir.9G071100, Sevir.2G201800, Sevir.5G401900, Sevir.9G155400, Sevir.5G357300, Sevir.5G400700, Sevir.5G271200, Sevir.5G344000, Sevir.9G123000, Sevir.9G209400, Sevir.8G143400, Sevir.9G018700, Sevir.5G103000, Sevir.9G152000, Sevir.1G219400, Sevir.4G068400, Sevir.3G343900, Sevir.3G192200,
Sevir.9G341300, Sevir.8G051300, Sevir.1G102700, Sevir.5G119200, Sevir.9G389100, Sevir.9G349700, Sevir.3G223900, Sevir.2G417900, Sevir.9G315700, Sevir.9G071900, Sevir.4G254500, Sevir.2G282200, Sevir.3G361400, Sevir.7G113900, Sevir.1G030900, Sevir.4G012700, Sevir.9G345200, Sevir.5G058500, Sevir.9G214800, Sevir.7G085800, Sevir.5G117500, Sevir.7G081600, Sevir.4G037100, Sevir.8G024200, Sevir.9G067400,
Sevir.3G063300, Sevir.5G040500, Sevir.2G296900, Sevir.2G043900, Sevir.9G494000, Sevir.9G399200, Sevir.8G033900, Sevir.5G326600, Sevir.3G421000, Sevir.8G034000, Sevir.2G059700, Sevir.2G023100, Sevir.3G373600, Sevir.6G194000, Sevir.2G119100, Sevir.1G136400, Sevir.1G054400, Sevir.6G187700, Sevir.5G427100, Sevir.8G019000, Sevir.2G305800, Sevir.3G360000, Sevir.2G441900, Sevir.9G007600, Sevir.1G370500,
Sevir.8G181800, Sevir.7G109000, Sevir.9G353300, Sevir.1G180400, Sevir.9G046600, Sevir.2G362300, Sevir.3G348900, Sevir.1G090900, Sevir.5G216500, Sevir.9G230900, Sevir.3G088600, Sevir.5G354500, Sevir.9G455100, Sevir.9G033900, Sevir.1G336300, Sevir.3G316400, Sevir.3G347000, Sevir.3G028300, Sevir.3G157100, Sevir.6G060400, Sevir.2G144600, Sevir.1G261700, Sevir.5G035200, Sevir.9G376600, Sevir.5G074700,
Sevir.9G579400, Sevir.1G244500, Sevir.1G220600, Sevir.6G215800, Sevir.8G097600, Sevir.1G276700, Sevir.9G097800, Sevir.5G134900, Sevir.5G316500, Sevir.3G211800, Sevir.7G016400, Sevir.2G194000, Sevir.5G116800, Sevir.1G064400, Sevir.1G068600, Sevir.4G172100, Sevir.7G198400, Sevir.3G299700, Sevir.7G169600, Sevir.2G136000, Sevir.9G094300, Sevir.2G420900, Sevir.9G355100, Sevir.9G458200, Sevir.7G293800,
Sevir.5G185800, Sevir.4G213400, Sevir.2G347100, Sevir.9G040200, Sevir.5G152300, Sevir.3G091800, Sevir.1G038800, Sevir.5G043300, Sevir.5G137000, Sevir.3G418500, Sevir.4G207100, Sevir.9G004400, Sevir.3G137700, Sevir.1G140600, Sevir.4G105600, Sevir.3G224900, Sevir.5G364000, Sevir.5G375700, Sevir.5G206700, Sevir.7G033500, Sevir.1G370800, Sevir.9G225300, Sevir.6G060500, Sevir.3G245100, Sevir.3G076500,
Sevir.3G196500, Sevir.1G212600, Sevir.3G034400, Sevir.9G406800, Sevir.2G270900, Sevir.1G367800, Sevir.1G090500, Sevir.9G495300, Sevir.1G317300, Sevir.3G209800, Sevir.2G327300, Sevir.1G100700, Sevir.3G339400, Sevir.7G109700, Sevir.4G290600, Sevir.9G402800, Sevir.7G319500, Sevir.2G356300, Sevir.5G430200, Sevir.3G136900, Sevir.9G285700, Sevir.5G351100, Sevir.2G072300, Sevir.2G399000, Sevir.5G256700,
Sevir.9G297600, Sevir.6G229300, Sevir.9G415500, Sevir.1G159600, Sevir.9G502200, Sevir.5G215700, Sevir.6G068300, Sevir.9G471400, Sevir.3G079700, Sevir.9G038200, Sevir.3G105500, Sevir.1G224500, Sevir.5G153300, Sevir.2G410100, Sevir.7G038100, Sevir.2G318600, Sevir.1G264500, Sevir.1G298800, Sevir.5G378500, Sevir.9G323600, Sevir.3G168000, Sevir.5G317300, Sevir.3G129300, Sevir.3G030800, Sevir.1G213100,
Sevir.6G083400, Sevir.9G564900, Sevir.5G256200, Sevir.9G467600, Sevir.5G257900, Sevir.5G221100, Sevir.9G380700, Sevir.9G350100, Sevir.4G269200, Sevir.7G206300, Sevir.6G255700, Sevir.5G471500, Sevir.5G318700, Sevir.9G163900, Sevir.3G392100, Sevir.5G063100, Sevir.7G309800, Sevir.2G406700, Sevir.4G023300, Sevir.8G034500, Sevir.1G219900, Sevir.2G212300, Sevir.2G365900, Sevir.5G057300, Sevir.5G419700,
Sevir.5G333000, Sevir.6G115100, Sevir.1G009500, Sevir.3G139200, Sevir.5G435000, Sevir.9G045900, Sevir.5G145900, Sevir.4G094100, Sevir.3G191000, Sevir.4G055800, Sevir.4G004600, Sevir.6G056000, Sevir.2G247700, Sevir.2G063300, Sevir.5G355500, Sevir.5G010500, Sevir.5G427900, Sevir.7G014000, Sevir.2G384100, Sevir.7G102000, Sevir.3G230800, Sevir.5G176900, Sevir.3G361800, Sevir.1G103500, Sevir.9G547300,
Sevir.2G116900, Sevir.1G342300, Sevir.9G507000, Sevir.5G370200, Sevir.2G331600, Sevir.9G400200, Sevir.2G190000, Sevir.1G088300, Sevir.8G178000, Sevir.7G278500, Sevir.9G310600, Sevir.9G477600, Sevir.5G072600, Sevir.7G094600, Sevir.9G027800, Sevir.9G454200, Sevir.3G358900, Sevir.9G213900, Sevir.5G324400, Sevir.1G020600, Sevir.9G485100, Sevir.1G116800, Sevir.2G264100, Sevir.9G460300, Sevir.6G194700,
Sevir.9G020400, Sevir.4G081100, Sevir.7G323500, Sevir.9G499400, Sevir.8G083600, Sevir.2G396200, Sevir.5G240200, Sevir.5G276300, Sevir.1G241000, Sevir.2G024200, Sevir.5G349000, Sevir.4G061700, Sevir.5G019000, Sevir.2G356500, Sevir.6G060600, Sevir.9G493600, Sevir.8G085600, Sevir.3G365600, Sevir.5G420500, Sevir.9G319100, Sevir.6G110200, Sevir.4G273200, Sevir.7G112100, Sevir.2G329800, Sevir.3G289900,
Sevir.1G009700, Sevir.1G381000, Sevir.2G332300, Sevir.3G077900, Sevir.1G137000, Sevir.9G201600, Sevir.9G571000, Sevir.1G286500, Sevir.1G376100, Sevir.6G259400, Sevir.1G369600, Sevir.5G016500, Sevir.9G388600, Sevir.7G165500, Sevir.3G181600, Sevir.4G013700, Sevir.9G534400, Sevir.3G404800, Sevir.2G047000, Sevir.3G065200, Sevir.5G370700, Sevir.7G229200, Sevir.9G530800, Sevir.5G155300, Sevir.5G360800,
Sevir.3G167500, Sevir.9G561000, Sevir.9G420800, Sevir.4G250100, Sevir.9G320200, Sevir.2G047200, Sevir.5G134300, Sevir.5G128700, Sevir.4G229300, Sevir.9G470500, Sevir.2G325700, Sevir.2G243100, Sevir.9G334900, Sevir.2G136900, Sevir.9G086100, Sevir.2G443200, Sevir.2G222300, Sevir.2G261500, Sevir.7G242500, Sevir.3G105200, Sevir.2G377300, Sevir.3G263600, Sevir.3G400100, Sevir.2G117300, Sevir.6G023400,
Sevir.2G193000, Sevir.9G004000, Sevir.8G145100, Sevir.8G180200, Sevir.1G179900, Sevir.2G296300, Sevir.5G240100, Sevir.7G125500, Sevir.5G064000, Sevir.7G245800, Sevir.1G377400, Sevir.5G119400, Sevir.2G418000, Sevir.6G057500, Sevir.1G088200, Sevir.5G332400, Sevir.2G312300, Sevir.7G164400, Sevir.9G027500, Sevir.4G091800, Sevir.3G080200, Sevir.7G316800, Sevir.1G153400, Sevir.5G064700, Sevir.7G267900,
Sevir.9G534500, Sevir.3G125500, Sevir.5G363800, Sevir.1G199600, Sevir.5G189000, Sevir.9G505700, Sevir.9G580600, Sevir.3G159700, Sevir.1G006000, Sevir.5G197600, Sevir.7G215600, Sevir.6G164400, Sevir.7G332800, Sevir.4G255800, Sevir.7G203300, Sevir.9G030900, Sevir.5G277400, Sevir.3G179000, Sevir.5G054700, Sevir.9G542000, Sevir.1G156300, Sevir.5G377000, Sevir.4G200700, Sevir.2G040700, Sevir.2G129200,
Sevir.5G355400, Sevir.1G083700, Sevir.5G037100, Sevir.9G263100, Sevir.2G139500, Sevir.1G294400, Sevir.2G050200, Sevir.7G315600, Sevir.4G020100, Sevir.2G364700, Sevir.9G089000, Sevir.1G334900, Sevir.7G293700, Sevir.6G260100, Sevir.4G144800, Sevir.2G455400, Sevir.5G401100, Sevir.3G283500, Sevir.8G009200, Sevir.9G203700, Sevir.5G331600, Sevir.4G170000, Sevir.2G034500, Sevir.5G088500, Sevir.7G265500,
Sevir.9G381200, Sevir.3G201800, Sevir.3G322300, Sevir.3G262300, Sevir.4G219800, Sevir.2G018300, Sevir.1G348100, Sevir.2G079000, Sevir.9G419400, Sevir.4G022800, Sevir.3G406000, Sevir.6G026300, Sevir.1G197700, Sevir.2G400200, Sevir.9G090300, Sevir.5G281600, Sevir.2G398000, Sevir.9G564400, Sevir.7G146600, Sevir.8G156500, Sevir.3G045400, Sevir.5G096300, Sevir.4G007000, Sevir.9G572200, Sevir.9G416200,
Sevir.9G436400, Sevir.7G236700, Sevir.2G243200, Sevir.9G245200, Sevir.9G494200, Sevir.2G137400, Sevir.3G002800, Sevir.9G198300, Sevir.7G010000, Sevir.6G024700, Sevir.5G217900, Sevir.1G339800, Sevir.3G284100, Sevir.7G277800, Sevir.9G559100, Sevir.9G125200, Sevir.6G247200, Sevir.5G335500, Sevir.9G067800, Sevir.3G379100, Sevir.8G011000, Sevir.1G054600, Sevir.4G074300, Sevir.5G102600, Sevir.2G212800,
Sevir.3G286800, Sevir.9G341200, Sevir.7G231800, Sevir.9G550900, Sevir.5G062200, Sevir.3G215800, Sevir.7G201600, Sevir.5G073800, Sevir.6G206100, Sevir.4G018000, Sevir.7G243200, Sevir.9G467700, Sevir.3G065100, Sevir.4G272200, Sevir.3G341100, Sevir.1G036900, Sevir.9G418600, Sevir.7G295000, Sevir.5G286600, Sevir.1G290500, Sevir.8G238000, Sevir.3G422200, Sevir.6G074000, Sevir.8G119600, Sevir.1G217800,
Sevir.1G385200, Sevir.7G331200, Sevir.2G251300, Sevir.1G261500, Sevir.5G400600, Sevir.5G114300, Sevir.3G408700, Sevir.1G276800, Sevir.9G562200, Sevir.9G262000, Sevir.6G051100, Sevir.2G305200, Sevir.7G209800, Sevir.9G038300, Sevir.2G041600, Sevir.5G440200, Sevir.6G107500, Sevir.5G043400, Sevir.2G433700, Sevir.1G078200, Sevir.1G039400, Sevir.9G311800, Sevir.9G157800, Sevir.1G372000, Sevir.3G031800,
Sevir.5G042400, Sevir.7G265000, Sevir.9G098700, Sevir.8G055200, Sevir.3G306000, Sevir.2G329900, Sevir.5G070000, Sevir.3G370800, Sevir.1G046900, Sevir.1G250100, Sevir.1G302600, Sevir.6G234200, Sevir.9G201700, Sevir.5G386900, Sevir.1G078100, Sevir.2G418100, Sevir.1G356100, Sevir.4G040600, Sevir.5G324000, Sevir.2G377600, Sevir.3G201700, Sevir.9G335100, Sevir.2G097500, Sevir.9G442200, Sevir.2G144700,
Sevir.9G304200, Sevir.3G231000, Sevir.9G071200, Sevir.8G230900, Sevir.5G165500, Sevir.5G275100, Sevir.1G035500, Sevir.4G002500, Sevir.3G378500, Sevir.2G231300, Sevir.1G153200, Sevir.4G242400, Sevir.9G098400, Sevir.2G082000, Sevir.5G270900, Sevir.5G130200, Sevir.5G139700, Sevir.6G232100, Sevir.4G097300, Sevir.7G213200, Sevir.3G075600, Sevir.1G353900, Sevir.8G007800, Sevir.5G102300, Sevir.9G305900,
Sevir.1G156200, Sevir.9G467200, Sevir.8G005800, Sevir.3G131500, Sevir.9G300600, Sevir.1G042100, Sevir.9G430700, Sevir.3G206700, Sevir.5G040600, Sevir.3G270800, Sevir.2G347200, Sevir.1G303100, Sevir.2G138900, Sevir.2G093100, Sevir.6G035200, Sevir.5G350900, Sevir.5G441500, Sevir.1G032100, Sevir.1G268200, Sevir.1G385500, Sevir.7G032300, Sevir.9G154200, Sevir.2G291300, Sevir.6G173300, Sevir.7G255400,
Sevir.1G228000, Sevir.5G396200, Sevir.5G266900, Sevir.9G561700, Sevir.7G141500, Sevir.1G310000, Sevir.2G318500, Sevir.5G297100, Sevir.1G369500, Sevir.8G029100, Sevir.9G229100, Sevir.5G472800, Sevir.8G189400, Sevir.9G145500, Sevir.9G120500, Sevir.5G143000, Sevir.5G107300, Sevir.6G146200, Sevir.7G241000, Sevir.3G370900, Sevir.3G376500, Sevir.2G005100, Sevir.2G258000, Sevir.9G521000, Sevir.6G078300,
Sevir.8G082000, Sevir.2G425900, Sevir.7G287300, Sevir.2G251200, Sevir.5G114400, Sevir.2G047100, Sevir.2G240500, Sevir.9G226900, Sevir.5G429500, Sevir.3G040400, Sevir.9G049200, Sevir.1G382300, Sevir.2G008000, Sevir.9G521800, Sevir.2G253500, Sevir.5G430100, Sevir.1G035400, Sevir.4G158100, Sevir.3G234000, Sevir.1G166100, Sevir.2G134400, Sevir.2G194600, Sevir.3G371100, Sevir.5G211200, Sevir.2G349100,
Sevir.9G296900, Sevir.7G242200, Sevir.1G197500, Sevir.2G115700, Sevir.9G028300, Sevir.2G372500, Sevir.9G284800, Sevir.1G051800, Sevir.3G167400, Sevir.3G170200, Sevir.1G311400, Sevir.9G061700, Sevir.9G418700, Sevir.9G015900, Sevir.9G500600, Sevir.5G074900, Sevir.1G239900, Sevir.3G242900, Sevir.7G166100, Sevir.9G013100, Sevir.5G122800, Sevir.9G027300, Sevir.7G333000, Sevir.2G318100, Sevir.2G372400,
Sevir.8G127400, Sevir.9G195400, Sevir.8G009500, Sevir.1G195700, Sevir.3G040200, Sevir.5G130000, Sevir.1G320700, Sevir.2G032200, Sevir.2G395600, Sevir.5G139900, Sevir.3G101000, Sevir.5G399300, Sevir.3G403200, Sevir.1G049200, Sevir.8G229700, Sevir.2G330100, Sevir.1G169900, Sevir.4G286500, Sevir.3G004600, Sevir.8G263000, Sevir.3G405900, Sevir.2G288800, Sevir.6G010600, Sevir.3G349000, Sevir.9G544700,
Sevir.4G053100, Sevir.8G154700, Sevir.2G332700, Sevir.6G103400, Sevir.5G304800, Sevir.9G532100, Sevir.4G294200, Sevir.3G410700, Sevir.1G100000, Sevir.1G293300, Sevir.5G352700, Sevir.1G104100, Sevir.1G104800, Sevir.3G186400, Sevir.2G094700, Sevir.2G011800, Sevir.9G367300, Sevir.3G082600, Sevir.9G076800, Sevir.9G464800, Sevir.2G080700, Sevir.1G017500, Sevir.9G317600, Sevir.9G450800, Sevir.9G009200,
Sevir.2G326300, Sevir.5G214200, Sevir.9G060100, Sevir.2G047500, Sevir.5G003400, Sevir.7G166200, Sevir.9G117900, Sevir.4G053400, Sevir.5G254200, Sevir.2G001900, Sevir.2G222500, Sevir.1G112000, Sevir.3G310400, Sevir.9G189300, Sevir.3G267600, Sevir.7G233900, Sevir.5G391700, Sevir.1G371900, Sevir.4G003400, Sevir.2G296700, Sevir.3G063200, Sevir.5G213400, Sevir.1G206500, Sevir.5G450300, Sevir.6G057400,
Sevir.5G381100, Sevir.5G095300, Sevir.7G165400, Sevir.6G044800, Sevir.1G376500, Sevir.5G428200, Sevir.5G127800, Sevir.9G321100, Sevir.5G399700, Sevir.2G366900, Sevir.5G144300, Sevir.3G231900, Sevir.4G065300, Sevir.7G169800, Sevir.1G283200, Sevir.6G155700, Sevir.2G027900, Sevir.9G050000, Sevir.6G025800, Sevir.5G135000, Sevir.9G005700, Sevir.7G070500, Sevir.9G335000, Sevir.5G147100, Sevir.9G470600,
Sevir.2G372100, Sevir.9G412500, Sevir.4G254900, Sevir.7G112200, Sevir.9G231400, Sevir.9G016900, Sevir.3G124500, Sevir.4G018600, Sevir.9G153500, Sevir.2G401000, Sevir.1G356800, Sevir.1G275900, Sevir.9G394300, Sevir.3G359400, Sevir.5G275000, Sevir.3G047200, Sevir.1G206200, Sevir.9G127200, Sevir.9G007500, Sevir.4G037200, Sevir.2G294000, Sevir.1G125000, Sevir.6G166400, Sevir.5G407600, Sevir.5G413400,
Sevir.3G017200, Sevir.4G296800, Sevir.2G423300, Sevir.2G333200, Sevir.3G167600, Sevir.2G064800, Sevir.7G286000, Sevir.7G225500, Sevir.2G016900, Sevir.8G260200, Sevir.3G335800, Sevir.3G358800, Sevir.4G281600, Sevir.9G049900, Sevir.9G583700, Sevir.5G443000, Sevir.1G099100, Sevir.6G166100, Sevir.4G304300, Sevir.5G251200, Sevir.5G333100, Sevir.6G002200, Sevir.3G015900, Sevir.4G044100, Sevir.2G047600,
Sevir.4G237100, Sevir.5G164800, Sevir.7G231300, Sevir.2G132700, Sevir.3G333500, Sevir.8G185500, Sevir.4G064500, Sevir.9G019000, Sevir.5G186300, Sevir.2G033300, Sevir.9G395900, Sevir.9G123900, Sevir.7G144100, Sevir.5G088000, Sevir.8G055100, Sevir.5G218400, Sevir.2G312600, Sevir.3G290000, Sevir.9G579500, Sevir.2G033100, Sevir.2G240600, Sevir.5G133800, Sevir.8G083100, Sevir.5G418500, Sevir.4G052500,
Sevir.4G236800, Sevir.2G422800, Sevir.2G260800, Sevir.1G124800, Sevir.9G008000, Sevir.1G320100, Sevir.9G544100, Sevir.4G273100, Sevir.4G216300, Sevir.6G139000, Sevir.1G322500, Sevir.1G172300, Sevir.5G422400, Sevir.8G001700, Sevir.2G287000, Sevir.4G146100, Sevir.2G113700, Sevir.4G198400, Sevir.8G118900, Sevir.5G359800, Sevir.9G242500, Sevir.6G232800, Sevir.5G202700, Sevir.4G208400, Sevir.5G155200,
Sevir.3G067400, Sevir.1G361000, Sevir.7G323200, Sevir.2G028800, Sevir.9G135300, Sevir.2G351900, Sevir.7G124200, Sevir.4G275200, Sevir.3G282200, Sevir.5G111000, Sevir.9G489100, Sevir.6G010100, Sevir.9G108600, Sevir.1G060300, Sevir.2G264000, Sevir.9G142200, Sevir.5G040400, Sevir.8G217900, Sevir.3G336800, Sevir.5G334100, Sevir.5G091500, Sevir.5G206600, Sevir.9G179800, Sevir.7G246100, Sevir.7G107800,
Sevir.9G098500, Sevir.9G222400, Sevir.7G202300, Sevir.2G375400, Sevir.8G172300, Sevir.7G273800, Sevir.2G018400, Sevir.3G361300, Sevir.7G265600, Sevir.9G526100, Sevir.1G013300, Sevir.8G000800, Sevir.6G004800, Sevir.1G199500, Sevir.2G392300, Sevir.9G033500, Sevir.5G433000, Sevir.7G225400, Sevir.5G380500, Sevir.9G429700, Sevir.8G050600, Sevir.9G433100, Sevir.4G289100, Sevir.9G173600, Sevir.1G140500,
Sevir.2G428400, Sevir.6G105900, Sevir.8G180300, Sevir.4G237800, Sevir.2G100000, Sevir.9G252000, Sevir.9G507100, Sevir.4G295500, Sevir.9G088600, Sevir.9G027700, Sevir.9G411900, Sevir.5G271400, Sevir.9G055500, Sevir.1G058700, Sevir.2G298900, Sevir.5G229900, Sevir.2G404100, Sevir.1G302100, Sevir.6G136600, Sevir.9G496900, Sevir.1G295800, Sevir.6G137000, Sevir.9G196100, Sevir.9G439900, Sevir.2G397100,
Sevir.9G309400, Sevir.1G358700, Sevir.9G095500, Sevir.7G044600, Sevir.4G018700, Sevir.9G160600, Sevir.7G312600, Sevir.7G123800, Sevir.3G199700, Sevir.1G085900, Sevir.7G269900, Sevir.5G121400, Sevir.1G195200, Sevir.3G017700, Sevir.1G116900, Sevir.7G320600, Sevir.1G277900, Sevir.2G241500, Sevir.1G133200, Sevir.3G113900, Sevir.9G458400, Sevir.4G270500, Sevir.1G059000, Sevir.5G265800, Sevir.5G358000,
Sevir.5G150700, Sevir.9G424400, Sevir.8G227200, Sevir.9G389500, Sevir.5G281700, Sevir.6G134200, Sevir.2G135400, Sevir.6G118900, Sevir.1G019800, Sevir.3G265500, Sevir.5G232800, Sevir.7G184800, Sevir.2G283300, Sevir.1G337300, Sevir.5G331500, Sevir.9G137500, Sevir.2G293900, Sevir.9G015300, Sevir.1G313800, Sevir.5G283600, Sevir.2G000800, Sevir.9G205300, Sevir.8G132700, Sevir.5G078200, Sevir.3G203000,
Sevir.9G012300, Sevir.7G323300

Regulon: Sevir.2G079400 targets
